Organism: Zostera marina
Source: MapMan bin assignment (PLAZA 5.0)

Regulatory factor (3):
Zosma05g09610 Zosma02g03780 Zosma03g29780

MapMan bin: Chromatin organisation > chromatin structure > structure modulation
Identifier: 12.1.4
Parent bin: Chromatin organisation > chromatin structure
Child terms with annotated genes: Chromatin organisation > chromatin structure > structure modulation > regulatory factor (DEK) (3)
